One subsystem of Minicystis-rosea (paromita98/RECONSTRUCTION-OF-GENOME-SCALE-METABOLIC-MODEL), a genome-scale metabolic model of Minicystis rosea: 19 reactions and 3 genes.

1. Ethanol:NAD+ oxidoreductase, EC 1.1.1.1
   NAD + Ethanol <=> H+ + NADH + Acetaldehyde  (cytosol)
   Genes: NZ_CP016211_1_3667514_3666414
   KEGG R00754; MetaNetX MNXR95725

2. acetaldehyde:NAD+ oxidoreductase (CoA-acetylating), EC 1.2.1.10
   NAD + CoA + Acetaldehyde <=> H+ + NADH + Acetyl-CoA  (cytosol)
   Genes: NZ_CP016211_1_5021312_5022634
   KEGG R00228; MetaNetX MNXR95210

3. Glycerol:NAD+ oxidoreductase, EC 1.1.1.21, 1.1.1.139
   NAD + Glycerol <=> H+ + NADH + D-Glyceraldehyde  (cytosol)
   Genes: NZ_CP016211_1_14617709_14618524 or NZ_CP016211_1_3667514_3666414
   KEGG R01036; MetaNetX MNXR95709

4. butanal:NAD+ oxidoreductase (CoA-acylating), EC 1.2.1.10
   NAD + CoA + Butanal <=> H+ + NADH + Butyryl-CoA  (cytosol)
   Genes: NZ_CP016211_1_5021312_5022634
   KEGG R01172; MetaNetX MNXR96320

5. Retinol:NAD+ oxidoreductase, EC 1.1.1.1
   NAD + Retinol <=> H+ + NADH + Retinal  (cytosol)
   Genes: NZ_CP016211_1_3667514_3666414
   KEGG R02124; MetaNetX MNXR103439

6. Propane-1,3-diol:NAD+ 1-oxidoreductase, EC 1.1.1.1
   H+ + NADH + Propanal <=> NAD + Optal  (cytosol)
   Genes: NZ_CP016211_1_3667514_3666414
   KEGG R02377; MetaNetX MNXR95727

7. Phenylethylalcohol:NAD+ oxidoreductase, EC 1.1.1.90
   NAD + 2-phenylethanol <=> H+ + NADH + alpha-Tolualdehyde  (cytosol)
   Genes: NZ_CP016211_1_3667514_3666414
   KEGG R02611; MetaNetX MNXR95722

8. 4-Hydroxyphenylethanol:NAD+ oxidoreductase, EC 1.1.1.90
   NAD + Tyrosol <=> H+ + NADH + 4-Hydroxyphenylacetaldehyde  (cytosol)
   Genes: NZ_CP016211_1_3667514_3666414
   KEGG R04304; MetaNetX MNXR108795

9. rxn03282, EC 1.1.1.1
   NAD + 5beta-Cholestane-3alpha,7alpha,26-triol <=> H+ + NADH + 3alpha,7alpha-Dihydroxy-5beta-cholestan-26-al  (cytosol)
   Genes: NZ_CP016211_1_3667514_3666414
   KEGG R04805; MetaNetX MNXR109129

10. 3,4-Dihydroxyphenylethyleneglycol:NAD+ oxidoreductase, EC 1.1.1.1
   NAD + 3,4-Dihydroxyphenylethyleneglycol <=> H+ + NADH + 3,4-Dihydroxymandelaldehyde  (cytosol)
   Genes: NZ_CP016211_1_3667514_3666414
   KEGG R04880; MetaNetX MNXR94833

11. 3-Methylbutanol:NAD(P) oxidoreductase, EC 1.1.1.1
   NAD + Isoamyl alcohol <=> H+ + NADH + 3-Methylbutanal  (cytosol)
   Genes: NZ_CP016211_1_3667514_3666414
   MetaNetX MNXR95720

12. 1-hydroxymethylnaphthalene:NAD+ oxidoreductase, EC 1.1.1.1
   NAD + 1-Naphthalenemethanol <=> H+ + NADH + 1-Naphthaldehyde  (cytosol)
   Genes: NZ_CP016211_1_3667514_3666414
   KEGG R06917; MetaNetX MNXR110642

13. (2-naphthyl)methanol:NAD+ oxidoreductase, EC 1.1.1.1
   NAD + (2-Naphthyl)methanol <=> H+ + NADH + 2-Naphthaldehyde  (cytosol)
   Genes: NZ_CP016211_1_3667514_3666414
   KEGG R06927; MetaNetX MNXR110652

14. Trichloroethanol:NAD+ oxidoreductase, EC 1.1.1.1
   H+ + NADH + Chloral hydrate => H2O + NAD + Trichloroethanol  (cytosol)
   Genes: NZ_CP016211_1_3667514_3666414
   KEGG R07105; MetaNetX MNXR110813

15. alcophosphamide:NAD+ oxidoreductase, EC 1.1.1.1
   H+ + NADH + Aldophosphamide <=> NAD + Alcophosphamide  (cytosol)
   Genes: NZ_CP016211_1_3667514_3666414
   KEGG R08281; MetaNetX MNXR111836

16. 2-phenyl-1,3-propanediol monocarbamate:NAD+ oxidoreductase, EC 1.1.1.1
   NAD + 2-Phenyl-1,3-propanediol monocarbamate <=> H+ + NADH + 3-Carbamoyl-2-phenylpropionaldehyde  (cytosol)
   Genes: NZ_CP016211_1_3667514_3666414
   KEGG R08306; MetaNetX MNXR111858

17. 4-hydroxy-5-phenyltetrahydro-1,3-oxazin-2-one:NAD+ oxidoreductase, EC 1.1.1.1
   NAD + 4-Hydroxy-5-phenyltetrahydro-1,3-oxazin-2-one <=> H+ + NADH + 5-Phenyl-1,3-oxazinane-2,4-dione  (cytosol)
   Genes: NZ_CP016211_1_3667514_3666414
   KEGG R08310; MetaNetX MNXR111862

18. trans-3-Chloro-2-propene-1-ol:NAD+ oxidoreductase, EC 1.1.1.1
   NAD + trans-3-Chloro-2-propene-1-ol <=> H+ + NADH + 3-Chloroallyl aldehyde  (cytosol)
   Genes: NZ_CP016211_1_3667514_3666414
   KEGG R05233; MetaNetX MNXR109409

19. cis-3-Chloro-2-propene-1-ol:NAD+ oxidoreductase, EC 1.1.1.1
   NAD + cis-3-Chloro-2-propene-1-ol <=> H+ + NADH + cis-3-Chloroallyl aldehyde  (cytosol)
   Genes: NZ_CP016211_1_3667514_3666414
   KEGG R05234; MetaNetX MNXR109410

Genes: NZ_CP016211_1_5021312_5022634, NZ_CP016211_1_3667514_3666414, NZ_CP016211_1_14617709_14618524

Subsystem: pyruvate fermentation to ethanol I